Sec pathway in Gephyromycinifex aptenodytis NJES-13

Genome GCF_012277275.1 (Actinomycetota); 6 of 9 orthologous groups present.

- SecA, Preprotein translocase subunit SecA (COG0653): G9V96_RS04235 (WP_168581918.1, 910 aa)
- SecE, Preprotein translocase subunit SecE (COG0690): G9V96_RS05405 (WP_168582126.1, 91 aa)
- SecY, Preprotein translocase subunit SecY (COG0201): G9V96_RS05230 (WP_168582097.1, 436 aa)
- Srp, Signal recognition particle GTPase Srp/Ffh (COG0541): G9V96_RS14020 (WP_168583587.1, 556 aa)
- FtsY, Signal recognition particle GTPase FtsY (COG0552): G9V96_RS13990 (WP_168583582.1, 387 aa)
- YidC, Membrane protein insertase Oxa1/YidC/SpoIIIJ (COG0706): G9V96_RS09680 (WP_168582845.1, 338 aa)
Not found in this genome: SecB (COG1952), SecG (COG1314), Oxa1 (COG1422)
